NAD biosynthesis in Parasynechococcus marenigrum WH 8102

Genome GCF_000195975.1 (Cyanobacteriota); 6 of 9 orthologous groups present.

- NadB, Aspartate oxidase (COG0029; EC 1.4.3.16): TX72_RS11045 (WP_011129047.1, 549 aa)
  L-aspartate + O2 = iminosuccinate + H2O2
- NadA, Quinolinate synthase (COG0379; EC 2.5.1.72): TX72_RS06615 (WP_011128180.1, 310 aa)
  iminosuccinate + dihydroxyacetone phosphate = quinolinate + phosphate + 2 H2O + H(+)
- NadC, Nicotinate-nucleotide pyrophosphorylase (COG0157; EC 2.4.2.19): TX72_RS11710 (WP_042504493.1, 279 aa)
  nicotinate beta-D-ribonucleotide + CO2 + diphosphate = quinolinate + 5-phospho-alpha-D-ribose 1-diphosphate + 2 H(+)
- NadD, Nicotinate mononucleotide adenylyltransferase (COG1057; EC 2.7.7.18): TX72_RS02435 (WP_011127374.1, 191 aa)
  nicotinate beta-D-ribonucleotide + ATP + H(+) = deamido-NAD(+) + diphosphate
- NadE, NAD+ synthase (COG0171; EC 6.3.1.5): TX72_RS02430 (WP_011127373.1, 568 aa)
  deamido-NAD(+) + NH4(+) + ATP = AMP + diphosphate + NAD(+) + H(+)
- PncC, Nicotinamide mononucleotide deamidase (COG1546; EC 3.5.1.42): TX72_RS01305 (WP_011127137.1, 419 aa)
  beta-nicotinamide D-ribonucleotide + H2O = nicotinate beta-D-ribonucleotide + NH4(+)
Not found in this genome: PncB (COG1488), NadR (COG1056), NadR3 (COG3172)
